Organism: Rattus norvegicus (translated from human by orthology)
Evidence: text mining, prediction, high-throughput screens or automatic expansion of pathway diagrams; not curated as such by hand

Text-mined or predicted regulation:
1. Transcription factors without a cited paper, each regulates transcription of [this gene product]: A0A8I5ZMQ8, E2f4, Esr1, Ets1, Fos, Foxa1, Hnf4a, Tfap2c, Tp53 [PAZAR, DoRothEA confidence D]; Nrf1 [ENCODE-proximal]

Target: Prelid3b
Identifier: Q6P9U4
Protein name: PRELI domain containing protein 3B